Organism: Maribacter cobaltidurans B1, genome GCF_002269385.1 (Bacteroidota); 5 of 8 orthologous groups of one pathway present.

- PdxB, 4-phosphoerythronate dehydrogenase (COG1052; EC 1.1.1.290): CJ263_RS05725 (WP_094996380.1, 319 aa), CJ263_RS11920 (WP_094997479.1, 331 aa)
  4-phospho-D-erythronate + NAD(+) = (R)-3-hydroxy-2-oxo-4-phosphooxybutanoate + NADH + H(+)
- dxs, Deoxyxylulose-5-phosphate synthase (COG1154; EC 2.2.1.7): CJ263_RS07105 (WP_094996628.1, 588 aa)
  D-glyceraldehyde 3-phosphate + pyruvate + H(+) = 1-deoxy-D-xylulose 5-phosphate + CO2
- pdxA, 4-hydroxy-L-threonine phosphate dehydrogenase PdxA (COG1995; EC 1.1.1.262): CJ263_RS08665 (WP_094996902.1, 348 aa)
  4-(phosphooxy)-L-threonine + NAD(+) = 3-amino-2-oxopropyl phosphate + CO2 + NADH
- pdxJ, Pyridoxine 5'-phosphate synthase PdxJ (COG0854; EC 2.6.99.2): CJ263_RS03880 (WP_094996060.1, 237 aa)
  3-amino-2-oxopropyl phosphate + 1-deoxy-D-xylulose 5-phosphate = pyridoxine 5'-phosphate + phosphate + 2 H2O + H(+)
- pdxH, Pyridoxine/pyridoxamine 5'-phosphate oxidase (COG0259; EC 1.4.3.5): CJ263_RS14705 (WP_094997973.1, 181 aa), CJ263_RS15040 (WP_094998038.1, 215 aa)
  (1) pyridoxamine 5'-phosphate + O2 + H2O = pyridoxal 5'-phosphate + H2O2 + NH4(+). (2) pyridoxine 5'-phosphate + O2 = pyridoxal 5'-phosphate + H2O2
Not found in this genome: pdxK (COG2240), SNZ1 (COG0214), SNZ2 (COG0311)

Pathway or system: Pyridoxal phosphate biosynthesis.
